Organism: Rattus norvegicus (translated from human by orthology)

Regulation collected from pathway and interaction resources:
1. Signalling regulators without a cited paper, each activates [this gene product]: A0A8I5ZXN2 [PhosphoNetworks, Wang]; A0A8I6A2T9, A6HDR3, A6J6S3, Akt1, Fgfr4, Mapk1, Ptk2 [Wang]
2. Signalling regulators without a cited paper, each inhibits [this gene product]: Icos [Cui2007, Wang]
3. Binding partners, no direction known: Csnk1g1 [HINT, IntAct; PMID 32707033, 33961781]; Mta1 [InnateDB, Lit-BM-17; PMID 15077195]

Target: Csnk1g2
Identifier: A0A0H2UHQ2